EMBL GEMs Thiomicrospira aerophila AL3: Inorganic Ion Transport and Metabolism
Organism: Thiomicrospira aerophila AL3
21 reactions and 20 genes.
The model file names no subsystems; reactions are grouped by the subsystem or pathway that their identifiers have in BiGG, VMH, KEGG or MetaCyc, so a group may be only a fragment of its pathway.

1. Calcium / sodium antiporter (1:1) (CAt6pp)
   Calcium [cytosol] + Sodium [periplasm] ⇌ Sodium [cytosol] + Calcium [periplasm]
   Genes: WP_006460612.1

2. Chloride transport out via proton antiport (2:1) (periplasm) (CLt3_2pp)
   H+ [cytosol] + 2 Chloride [periplasm] → 2 Chloride [cytosol] + H+ [periplasm]

3. Cobalt (Co+2) transport out via proton antiport (periplasm) (COBALT2t3pp)
   Co2+ [cytosol] + H+ [periplasm] → H+ [cytosol] + Co2+ [periplasm]
   Genes: WP_006460964.1

4. Cuprous Oxidase (Cu+1) (CU1Opp), EC 1.16.3
   4 Cu+ + 4 H+ + O2 → 4 Cu2+ + 2 H2O  (periplasm)
   Genes: WP_006460691.1

5. FMNH2-dependent monooxygenase (methanesulfonate) (FDMO2), EC 1.14.14.5
   Reduced FMN + Methanesulfonate + O2 → Formaldehyde + FMN + H+ + H2O + Sulfite  (cytosol)

6. Magnesium (Mg+2) ABC transporter (ubtake, periplasm) (MG2uabcpp), EC 3.6.3.2
   ATP [cytosol] + H2O [cytosol] + Magnesium [periplasm] → ADP [cytosol] + H+ [cytosol] + Magnesium [cytosol] + Phosphate [cytosol]
   Genes: WP_006460951.1

7. Manganese (Mn+2) transport out via proton antiport (periplasm) (MN2t3pp)
   Mn2+ [cytosol] + H+ [periplasm] → H+ [cytosol] + Mn2+ [periplasm]
   Genes: WP_006460964.1

8. Molybdate transport via ABC system (periplasm) (MOBDabcpp), EC 3.6.3.29
   ATP [cytosol] + H2O [cytosol] + Molybdate [periplasm] → ADP [cytosol] + H+ [cytosol] + Molybdate [cytosol] + Phosphate [cytosol]

9. Ammonia reversible transport (periplasm) (NH4tpp)
   Ammonium [periplasm] ⇌ Ammonium [cytosol]
   Genes: none (spontaneous)

10. Nickle (Ni+2) transport out via proton antiport (periplasm) (NI2t3pp)
   Nickel [cytosol] + H+ [periplasm] → H+ [cytosol] + Nickel [periplasm]
   Genes: WP_006460964.1

11. O2 transport via diffusion (periplasm) (O2tpp)
   O2 [periplasm] ⇌ O2 [cytosol]
   Genes: none (spontaneous)

12. Phosphate transport via ABC system (uptake, periplasm) (PIuabcpp), EC 3.6.3.27
   ATP [cytosol] + H2O [cytosol] + Phosphate [periplasm] → ADP [cytosol] + H+ [cytosol] + 2 Phosphate [cytosol]
   Genes: WP_006459866.1 and WP_006459867.1 and WP_006459868.1 and WP_006459872.1

13. Sulfate transport in via proton symport (periplasm to cytoplasm) (SO4t2pp)
   H+ [periplasm] + Sulfate [periplasm] → H+ [cytosol] + Sulfate [cytosol]
   Genes: WP_006459704.1

14. Iron (II) transport via ABC system (periplasm) (FE2abcpp)
   ATP [cytosol] + H2O [cytosol] + Fe2+ [periplasm] → ADP [cytosol] + Fe2+ [cytosol] + H+ [cytosol] + Phosphate [cytosol]
   Genes: WP_006460250.1 or WP_006461092.1

15. Iron (Fe+2) transport out via proton antiport (periplasm) (FE2t3pp)
   Fe2+ [cytosol] + H+ [periplasm] → H+ [cytosol] + Fe2+ [periplasm]
   Genes: WP_006460964.1

16. Ferroxidase (FEROpp), EC 1.16.3.1
   4 Fe2+ + 4 H+ + O2 → 4 Fe3+ + 2 H2O  (periplasm)
   Genes: WP_006460691.1

17. Iron (III) transport via ABC system (periplasm to cytoplasm) (FE3abcpp), EC 3.6.3.30
   ATP [cytosol] + H2O [cytosol] + Fe3+ [periplasm] → ADP [cytosol] + Fe3+ [cytosol] + H+ [cytosol] + Phosphate [cytosol]
   Genes: WP_006460037.1 and WP_006460038.1 and WP_006460039.1

18. Potassium transport in via proton symport (periplasm) (Kt2pp)
   H+ [periplasm] + Potassium [periplasm] → H+ [cytosol] + Potassium [cytosol]
   Genes: WP_006460203.1 or (WP_006460202.1 and WP_006460203.1)

19. Potassium transport out via proton antiport (periplasm) (Kt3pp)
   Potassium [cytosol] + H+ [periplasm] → H+ [cytosol] + Potassium [periplasm]
   Genes: WP_006459268.1

20. Zinc (Zn+2) transport out via proton antiport (periplasm) (ZN2t3pp)
   Zinc [cytosol] + H+ [periplasm] → H+ [cytosol] + Zinc [periplasm]
   Genes: WP_006460964.1

21. Zinc (Zn+2) transport via ABC system (periplasm) (ZNabcpp), EC 3.6.3.5
   ATP [cytosol] + H2O [cytosol] + Zinc [periplasm] → ADP [cytosol] + H+ [cytosol] + Phosphate [cytosol] + Zinc [cytosol]
   Genes: WP_006459531.1 and WP_006459532.1 and WP_006459533.1

Genes: WP_006460612.1, WP_006460964.1, WP_006460691.1, WP_006460250.1, WP_006461092.1, WP_006460037.1, WP_006460038.1, WP_006460039.1, WP_006460203.1, WP_006460202.1, WP_006459268.1, WP_006460951.1, WP_006459866.1, WP_006459867.1, WP_006459868.1, WP_006459872.1, WP_006459704.1, WP_006459531.1, WP_006459532.1, WP_006459533.1